L-proline biosynthesis in Candidatus Sulfurimonas marisnigri

Class: Amino-acid biosynthesis. Proteins placed by automatic annotation (unreviewed entries).

Sub-pathway: L-glutamate 5-semialdehyde from L-glutamate
Step 1 of 2: glutamate 5-kinase (EC 2.7.2.11). Genes: proB (HUE87_08670, A0A7S7LYT1), proB (HUE87_10930, A0A7S7M0J9), proB (HUE87_05260, A0A7S7M1Z9)
  L-glutamate + ATP = L-glutamyl 5-phosphate + ADP [RHEA:14877]
Step 2 of 2: glutamate-5-semialdehyde dehydrogenase (EC 1.2.1.41). Genes: proA (HUE87_04775, A0A7S7M1T9)
  L-glutamate 5-semialdehyde + phosphate + NADP(+) = L-glutamyl 5-phosphate + NADPH + H(+) [RHEA:19541]

Sub-pathway: L-proline from L-glutamate 5-semialdehyde
Step 1 of 1: pyrroline-5-carboxylate reductase (EC 1.5.1.2). Genes: proC (HUE87_05265, A0A7S7M1Y6)
  L-proline + NAD(+) = (S)-1-pyrroline-5-carboxylate + NADH + 2 H(+) [RHEA:14105]
  L-proline + NADP(+) = (S)-1-pyrroline-5-carboxylate + NADPH + 2 H(+) [RHEA:14109]
